Organism: Streptococcus hillyeri. Proteins placed by automatic annotation (unreviewed entries).

Sub-pathway: D-tagatose 6-phosphate from D-galactose 6-phosphate
Step 1 of 1: galactose-6-phosphate isomerase (EC 5.3.1.26). Genes: lacA (EAF07_00365, A0A3L9DY28), lacB (EAF07_00370, A0A3L9DZN2)
  aldehydo-D-galactose 6-phosphate = keto-D-tagatose 6-phosphate [RHEA:13033]

Pathway: D-galactose 6-phosphate degradation (carbohydrate metabolism) in Streptococcus hillyeri.
